A KEGG organism pathway
Organism: Pyrobaculum aerophilum (Prokaryotes > Archaea > Thermoproteota > Pyrobaculum)
Genes are placed on KEGG's reference pathway by orthology. The organism may not use every step.

Reaction sequence 1
1) Phosphoenolpyruvate + D-Erythrose 4-phosphate => 2-Dehydro-3-deoxy-D-arabino-heptonate 7-phosphate. Phosphoenolpyruvate + D-Erythrose 4-phosphate + H2O <=> 2-Dehydro-3-deoxy-D-arabino-heptonate 7-phosphate + Orthophosphate (R01826, EC 2.5.1.54). Catalysed by 3-deoxy-7-phosphoheptulonate synthase: PAE1932.
2) 2-Dehydro-3-deoxy-D-arabino-heptonate 7-phosphate => 3-Dehydroquinate. 2-Dehydro-3-deoxy-D-arabino-heptonate 7-phosphate <=> 3-Dehydroquinate + Orthophosphate (R03083, EC 4.2.3.4). Catalysed by 3-dehydroquinate synthase: PAE1926.
3) 3-Dehydroquinate <=> 3-Dehydroshikimate. 3-Dehydroquinate <=> 3-Dehydroshikimate + H2O (R03084, EC 4.2.1.10). Catalysed by 3-dehydroquinate dehydratase I: PAE1960.
4) 3-Dehydroshikimate <=> Shikimate. Shikimate + NADP+ <=> 3-Dehydroshikimate + NADPH + H+ (R02413, EC 1.1.1.25). Catalysed by shikimate dehydrogenase: PAE1913.
5) Shikimate => Shikimate 3-phosphate. ATP + Shikimate <=> ADP + Shikimate 3-phosphate (R02412, EC 2.7.1.71). Catalysed by shikimate kinase: PAE1967.
6) Shikimate 3-phosphate <=> 5-O-(1-Carboxyvinyl)-3-phosphoshikimate. Phosphoenolpyruvate + Shikimate 3-phosphate <=> Orthophosphate + 5-O-(1-Carboxyvinyl)-3-phosphoshikimate (R03460, EC 2.5.1.19). Catalysed by 3-phosphoshikimate 1-carboxyvinyltransferase: PAE1924.
7) 5-O-(1-Carboxyvinyl)-3-phosphoshikimate => Chorismate. 5-O-(1-Carboxyvinyl)-3-phosphoshikimate <=> Chorismate + Orthophosphate (R01714, EC 4.2.3.5). Catalysed by chorismate synthase: PAE1912.

Reaction sequence 2
1) Chorismate => Anthranilate. Chorismate + Ammonia <=> Anthranilate + Pyruvate + H2O (R00985, EC 4.1.3.27). Catalysed by anthranilate synthase component I: PAE2460; anthranilate synthase component II: PAE2459. Alternatively: Chorismate + L-Glutamine <=> Anthranilate + Pyruvate + L-Glutamate (R00986, EC 4.1.3.27). Catalysed by anthranilate synthase component I: PAE2460; anthranilate synthase component II: PAE2459.
2) Anthranilate <=> N-(5-Phospho-D-ribosyl)anthranilate. N-(5-Phospho-D-ribosyl)anthranilate + Diphosphate <=> Anthranilate + 5-Phospho-alpha-D-ribose 1-diphosphate (R01073, EC 2.4.2.18). Catalysed by anthranilate phosphoribosyltransferase: PAE2461.
3) N-(5-Phospho-D-ribosyl)anthranilate <=> 1-(2-Carboxyphenylamino)-1-deoxy-D-ribulose 5-phosphate (R03509, EC 5.3.1.24). Catalysed by phosphoribosylanthranilate isomerase: PAE2499.
4) 1-(2-Carboxyphenylamino)-1-deoxy-D-ribulose 5-phosphate <=> Indoleglycerol phosphate. 1-(2-Carboxyphenylamino)-1-deoxy-D-ribulose 5-phosphate <=> Indoleglycerol phosphate + CO2 + H2O (R03508, EC 4.1.1.48). Catalysed by indole-3-glycerol phosphate synthase: PAE0570.
5) Indoleglycerol phosphate <=> L-Tryptophan. L-Serine + Indoleglycerol phosphate <=> L-Tryptophan + D-Glyceraldehyde 3-phosphate + H2O (R02722, EC 4.2.1.20). Catalysed by tryptophan synthase alpha chain: PAE2458; tryptophan synthase beta chain: PAE2462; tryptophan synthase beta chain: PAE0257.

Further reactions
Prephenate => Phenylpyruvate. Prephenate <=> Phenylpyruvate + H2O + CO2 (R01373, EC 4.2.1.51). Catalysed by prephenate dehydratase: PAE0893.
Phenylpyruvate <=> L-Phenylalanine. L-Phenylalanine + 2-Oxoglutarate <=> Phenylpyruvate + L-Glutamate (R00694, EC 2.6.1.1, 2.6.1.9). Catalysed by aspartate aminotransferase: PAE1964, PAE2251; histidinol-phosphate aminotransferase: PAE0918, PAE0958.
Prephenate <=> 3-(4-Hydroxyphenyl)pyruvate. Prephenate + NAD+ <=> 3-(4-Hydroxyphenyl)pyruvate + CO2 + NADH + H+ (R01728, EC 1.3.1.12). Catalysed by prephenate dehydrogenase: PAE1941.
3-(4-Hydroxyphenyl)pyruvate <=> L-Tyrosine. L-Tyrosine + 2-Oxoglutarate <=> 3-(4-Hydroxyphenyl)pyruvate + L-Glutamate (R00734, EC 2.6.1.1, 2.6.1.9). Catalysed by aspartate aminotransferase: PAE1964, PAE2251; histidinol-phosphate aminotransferase: PAE0918, PAE0958.
L-Arogenate => L-Phenylalanine. L-Arogenate <=> L-Phenylalanine + H2O + CO2 (R00691, EC 4.2.1.51). Catalysed by prephenate dehydratase: PAE0893.
Indoleglycerol phosphate <=> Indole. Indoleglycerol phosphate <=> Indole + D-Glyceraldehyde 3-phosphate (R02340, EC 4.2.1.20). Catalysed by tryptophan synthase alpha chain: PAE2458; tryptophan synthase beta chain: PAE2462; tryptophan synthase beta chain: PAE0257.
Indole => L-Tryptophan. L-Serine + Indole <=> L-Tryptophan + H2O (R00674, EC 4.2.1.20). Catalysed by tryptophan synthase alpha chain: PAE2458; tryptophan synthase beta chain: PAE2462; tryptophan synthase beta chain: PAE0257.

Name of this pathway: Phenylalanine, tyrosine and tryptophan biosynthesis - Pyrobaculum aerophilum
KEGG pathway pai00400
Class: Metabolism > Amino acid metabolism

Modules complete in this genome
Shikimate pathway, phosphoenolpyruvate + erythrose-4P => chorismate (M00022)
Tryptophan biosynthesis, chorismate => tryptophan (M00023)
